Pyruvate metabolism - Streptomyces nigra
KEGG pathway snz00620
Organism: Streptomyces nigra (Prokaryotes > Bacteria > Actinomycetota > Streptomyces)
Derived from the reference map by orthology, which does not show that the pathway is active here.
Class: Metabolism > Carbohydrate metabolism

[Pyruvate oxidation, pyruvate => acetyl-CoA (module M00307, complete in this genome)]
1. Pyruvate + Thiamin diphosphate => 2-(alpha-Hydroxyethyl)thiamine diphosphate. Pyruvate + Thiamin diphosphate <=> 2-(alpha-Hydroxyethyl)thiamine diphosphate + CO2 (R00014, EC 1.2.4.1). Catalysed by pyruvate dehydrogenase E1 component: aceE (DC008_10130), aceE (DC008_09305).
2. 2-(alpha-Hydroxyethyl)thiamine diphosphate + Enzyme N6-(lipoyl)lysine <=> [Dihydrolipoyllysine-residue acetyltransferase] S-acetyldihydrolipoyllysine + Thiamin diphosphate (R03270, EC 1.2.4.1). Catalysed by pyruvate dehydrogenase E1 component: aceE.
3. [Dihydrolipoyllysine-residue acetyltransferase] S-acetyldihydrolipoyllysine <=> Acetyl-CoA + Enzyme N6-(dihydrolipoyl)lysine. Acetyl-CoA + Enzyme N6-(dihydrolipoyl)lysine <=> CoA + [Dihydrolipoyllysine-residue acetyltransferase] S-acetyldihydrolipoyllysine (R02569, EC 2.3.1.12). Catalysed by pyruvate dehydrogenase E2 component (dihydrolipoyllysine-residue acetyltransferase): sucB (DC008_09295).
Alternative to steps 1-3: Pyruvate => Acetyl-CoA. Pyruvate + CoA + NAD+ <=> Acetyl-CoA + CO2 + NADH + H+ (R00209, EC 1.2.1.104). Catalysed by pyruvate dehydrogenase E1 component: aceE; dihydrolipoyl dehydrogenase: lpdA (DC008_09290), lpdA (DC008_03425); pyruvate dehydrogenase E2 component (dihydrolipoyllysine-residue acetyltransferase): sucB. Alternatively: 2 Reduced ferredoxin + Acetyl-CoA + CO2 + 2 H+ <=> 2 Oxidized ferredoxin + Pyruvate + CoA (R01196, EC 1.2.7.11). Catalysed by 2-oxoglutarate/2-oxoacid ferredoxin oxidoreductase subunit alpha: DC008_20365; 2-oxoglutarate/2-oxoacid ferredoxin oxidoreductase subunit beta: DC008_20360.
4. Enzyme N6-(dihydrolipoyl)lysine <=> Enzyme N6-(lipoyl)lysine. Enzyme N6-(dihydrolipoyl)lysine + NAD+ <=> Enzyme N6-(lipoyl)lysine + NADH + H+ (R07618, EC 1.8.1.4). Catalysed by dihydrolipoyl dehydrogenase: lpdA.

[Phosphate acetyltransferase-acetate kinase pathway, acetyl-CoA => acetate (module M00579, complete in this genome)]
1. Acetyl-CoA <=> Acetyl phosphate. Acetyl-CoA + Orthophosphate <=> CoA + Acetyl phosphate (R00230, EC 2.3.1.8). Catalysed by phosphate acetyltransferase: DC008_24320.
2. Acetyl phosphate <=> Acetate. ATP + Acetate <=> ADP + Acetyl phosphate (R00315, EC 2.7.2.1). Catalysed by acetate kinase: DC008_24315.

[CAM (Crassulacean acid metabolism), dark (module M00168, complete in this genome)]
1. Phosphoenolpyruvate + CO2 => Oxaloacetate. Orthophosphate + Oxaloacetate <=> H2O + Phosphoenolpyruvate + CO2 (R00345, EC 4.1.1.31). Catalysed by phosphoenolpyruvate carboxylase: DC008_14195.
2. Oxaloacetate <=> (S)-Malate. (S)-Malate + NAD+ <=> Oxaloacetate + NADH + H+ (R00342, EC 1.1.1.37). Catalysed by malate dehydrogenase: DC008_21435.

[Further reactions]
Pyruvate <=> Phosphoenolpyruvate. ATP + Pyruvate + Orthophosphate <=> AMP + Phosphoenolpyruvate + Diphosphate (R00206, EC 2.7.9.1). Catalysed by pyruvate, orthophosphate dikinase: DC008_00485, DC008_10615, DC008_28115.
Phosphoenolpyruvate => Pyruvate. ATP + Pyruvate <=> ADP + Phosphoenolpyruvate (R00200, EC 2.7.1.40). Catalysed by pyruvate kinase: pyk (DC008_08380), pyk (DC008_24310).
Acetyl phosphate => Acetate. Acetyl phosphate + H2O <=> Acetate + Orthophosphate (R00317, EC 3.6.1.7). Catalysed by acylphosphatase: DC008_25110.
Acetate <=> Acetyl-CoA. ATP + Acetate + CoA <=> ADP + Acetyl-CoA + Orthophosphate (R00229, EC 6.2.1.13). Catalysed by acetate---CoA ligase (ADP-forming): DC008_14960.
Acetyl-CoA + Formate <=> Pyruvate. Acetyl-CoA + Formate <=> CoA + Pyruvate (R00212, EC 2.3.1.54). Catalysed by formate C-acetyltransferase: DC008_00475.
Acetate <=> Acetyl adenylate. ATP + Acetate <=> Diphosphate + Acetyl adenylate (R00316, EC 6.2.1.1). Catalysed by acetyl-CoA synthetase: acs (DC008_19100), DC008_27860.
Acetyl adenylate <=> Acetyl-CoA. Acetyl adenylate + CoA <=> AMP + Acetyl-CoA (R00236, EC 6.2.1.1). Catalysed by acetyl-CoA synthetase: acs, DC008_27860.
Acetyl-CoA => Acetoacetyl-CoA. 2 Acetyl-CoA <=> CoA + Acetoacetyl-CoA (R00238, EC 2.3.1.16, 2.3.1.9). Catalysed by acetyl-CoA C-acetyltransferase: DC008_20105, DC008_24135, DC008_09960, DC008_13925, DC008_08460, DC008_02715, DC008_29510.
Acetyl-CoA => (S)-Malate. (S)-Malate + CoA <=> Acetyl-CoA + H2O + Glyoxylate (R00472, EC 2.3.3.9). Catalysed by malate synthase: DC008_28015.
(S)-Malate <=> Pyruvate. (S)-Malate + NAD+ <=> Pyruvate + CO2 + NADH + H+ (R00214, EC 1.1.1.38). Catalysed by malate dehydrogenase (oxaloacetate-decarboxylating): DC008_23425, DC008_13045.
Pyruvate => Oxaloacetate. ATP + Pyruvate + HCO3- <=> ADP + Orthophosphate + Oxaloacetate (R00344, EC 6.4.1.1). Catalysed by pyruvate carboxylase: DC008_03170.
Pyruvate => Acetate. Pyruvate + Ubiquinone + H2O <=> Acetate + Ubiquinol + CO2 (R03145, EC 1.2.5.1). Catalysed by pyruvate dehydrogenase (quinone): DC008_28605, DC008_33790.
Acetyl-CoA => Malonyl-CoA. ATP + Acetyl-CoA + HCO3- <=> ADP + Orthophosphate + Malonyl-CoA (R00742, EC 6.4.1.2). Catalysed by acetyl-CoA/propionyl-CoA/long-chain acyl-CoA carboxylase, biotin carboxylase, biotin carboxyl carrier protein: DC008_21960, DC008_13190.
Acetyl-CoA => alpha-Isopropylmalate. alpha-Isopropylmalate + CoA <=> Acetyl-CoA + 3-Methyl-2-oxobutanoic acid + H2O (R01213, EC 2.3.3.13). Catalysed by 2-isopropylmalate synthase: DC008_24815, leuA (DC008_10825).
(R)-Lactate => Pyruvate. (R)-Lactate + Acceptor <=> Pyruvate + Reduced acceptor (R00297, EC 1.1.99.6). Catalysed by D-lactate dehydrogenase: DC008_01365.
(R)-Lactate <=> Pyruvate. (R)-Lactate + NAD+ <=> Pyruvate + NADH + H+ (R00704, EC 1.1.1.28). Catalysed by D-lactate dehydrogenase: DC008_08990.
Phosphoenolpyruvate => Pyruvate. Nucleoside triphosphate + Pyruvate <=> NDP + Phosphoenolpyruvate (R02320, EC 2.7.1.40). Catalysed by pyruvate kinase: pyk.
Oxaloacetate <=> Phosphoenolpyruvate. GTP + Oxaloacetate <=> GDP + Phosphoenolpyruvate + CO2 (R00431, EC 4.1.1.32). Catalysed by phosphoenolpyruvate carboxykinase (GTP): DC008_22190.
Oxaloacetate <=> Phosphoenolpyruvate. ITP + Oxaloacetate <=> IDP + Phosphoenolpyruvate + CO2 (R00726, EC 4.1.1.32). Catalysed by phosphoenolpyruvate carboxykinase (GTP): DC008_22190.
(S)-Malate <=> Fumarate. (S)-Malate <=> Fumarate + H2O (R01082, EC 4.2.1.2). Catalysed by fumarate hydratase, class I: DC008_22440; fumarate hydratase, class II: aspA (DC008_22435).
(S)-Lactate => Acetate. (S)-Lactate + Oxygen <=> Acetate + CO2 + H2O (R00319, EC 1.13.12.4). Catalysed by lactate 2-monooxygenase: DC008_31480.
(S)-Lactate <=> (R)-Lactate (R01450, EC 5.1.2.1). Catalysed by lactate racemase: larA (DC008_00260).
Ethanol <=> Acetaldehyde. Ethanol + NADP+ <=> Acetaldehyde + NADPH + H+ (R00746, EC 1.1.1.2). Catalysed by alcohol dehydrogenase (NADP+): DC008_22055.
Acetaldehyde <=> Acetyl-CoA. Acetaldehyde + CoA + NAD+ <=> Acetyl-CoA + NADH + H+ (R00228, EC 1.2.1.10). Catalysed by acetaldehyde dehydrogenase / alcohol dehydrogenase: DC008_00500.
Acetaldehyde <=> Acetate. Acetaldehyde + NAD+ + H2O <=> Acetate + NADH + H+ (R00710, EC 1.2.1.3). Catalysed by aldehyde dehydrogenase (NAD+): DC008_19310, DC008_21915, DC008_06630, DC008_09910.
Acetaldehyde <=> Acetate. Acetaldehyde + NADP+ + H2O <=> Acetate + NADPH + H+ (R00711, EC 1.2.1.-). Catalysed by aldehyde dehydrogenase: DC008_04015.
Ethanol <=> Acetaldehyde. Ethanol + NAD+ <=> Acetaldehyde + NADH + H+ (R00754, EC 1.1.1.1). Catalysed by S-(hydroxymethyl)glutathione dehydrogenase / alcohol dehydrogenase: DC008_09825, DC008_06625; acetaldehyde dehydrogenase / alcohol dehydrogenase: DC008_00500; alcohol dehydrogenase, propanol-preferring: DC008_00430, DC008_31750, DC008_30700, DC008_01095.
(R)-S-Lactoylglutathione => (R)-Lactate. (R)-S-Lactoylglutathione + H2O <=> Glutathione + (R)-Lactate (R01736, EC 3.1.2.6). Catalysed by hydroxyacylglutathione hydrolase: DC008_05550, DC008_34200.
(R)-S-Lactoylglutathione <=> Methylglyoxal. (R)-S-Lactoylglutathione <=> Glutathione + Methylglyoxal (R02530, EC 4.4.1.5). Catalysed by lactoylglutathione lyase: DC008_18120, DC008_33760.

[Compounds on the reference map, across all species]
Pyruvate; Acetyl-CoA; Acetate; Oxaloacetate; Succinate; Formate; Thiamin diphosphate; Phosphoenolpyruvate; Malonyl-CoA; Acetaldehyde; Fumarate; (S)-Malate; (S)-Lactate; Acetyl phosphate; (R)-Lactate; Acetoacetyl-CoA; (S)-Lactaldehyde; Ethanol; Methylglyoxal; (R)-Lactaldehyde; (R)-2-Hydroxybutane-1,2,4-tricarboxylate; (R)-2-Ethylmalate; alpha-Isopropylmalate; Acetylenedicarboxylate; (R)-S-Lactoylglutathione; 2-Hydroxyethylenedicarboxylate; 2-(alpha-Hydroxyethyl)thiamine diphosphate; Acetyl adenylate; 2-Propylmalate; Enzyme N6-(lipoyl)lysine; Enzyme N6-(dihydrolipoyl)lysine; [Dihydrolipoyllysine-residue acetyltransferase] S-acetyldihydrolipoyllysine

[Modules complete in this genome]
Phosphate acetyltransferase-acetate kinase pathway, acetyl-CoA => acetate (M00579)
CAM (Crassulacean acid metabolism), dark (M00168)
Pyruvate oxidation, pyruvate => acetyl-CoA (M00307)

[Related pathways]
Glycolysis / Gluconeogenesis; Citrate cycle (TCA cycle); Fatty acid biosynthesis; Alanine, aspartate and glutamate metabolism; Glycine, serine and threonine metabolism; Valine, leucine and isoleucine biosynthesis; Lysine biosynthesis; Glyoxylate and dicarboxylate metabolism; Propanoate metabolism; Butanoate metabolism; Nicotinate and nicotinamide metabolism; Biosynthesis of type II polyketide backbone; Biosynthesis of enediyne antibiotics
